Enzyme: Prkg1
Organism: Mus musculus (translated from human by orthology)
Modification: phosphorylation
Protein name: cGMP-dependent protein kinase 1

Substrates and sites (the sources may list a subunit or partner of the modifying enzyme):
1. Arhgef6: Ser679 [PhosphoSite]
2. Arpp19: Ser104 [PhosphoSite]
3. Bad: Ser155 [PhosphoSite, REACH; PMID 32860248]
4. Ccdc80: Ser410 [PhosphoSite]; Ser435 [PhosphoSite]
5. Cftr: Ser660 [HPRD, KEA, PhosphoSite, SIGNOR, phosphoELM; PMID 1377674, 92316961, 10581361]; Ser698 [HPRD, KEA, PhosphoSite, SIGNOR, phosphoELM; PMID 1377674, 92316961]; Ser732 [HPRD, KEA, PhosphoSite, phosphoELM; PMID 1377674, 92316961]; Ser763 [HPRD, KEA, PhosphoSite, phosphoELM; PMID 1377674, 92316961]; Ser790 [HPRD, KEA, PhosphoSite, SIGNOR, phosphoELM; PMID 1377674, 17570479, 92316961, 10581361]; Ser808 [HPRD, KEA, PhosphoSite, SIGNOR, phosphoELM; PMID 1377674, 92316961, 10581361]
6. Creb1: Ser119 [HPRD, KEA, PhosphoSite, phosphoELM; PMID 11018520, 11160957, 11175347, 11698596, 11909979, 11969286, 12235136, 12356771, 15733869, 7958915, 8688081, 8887554, 9528766, 9687510, 9829964]; Ser133 [HPRD, KEA, PhosphoSite, phosphoELM; PMID 11018520, 11160957, 11175347, 11698596, 11909979, 11969286, 12235136, 12356771, 15733869, 7958915, 8688081, 8887554, 9528766, 9687510, 9829964]
7. Crip2: Ser104 [HPRD, KEA, SIGNOR, phosphoELM; PMID 10681529]
8. Ensa: Ser109 [PhosphoSite]
9. Fhod1: Ser1164 [SIGNOR; PMID 15051728, 21106951]
10. Gabrb1: Ser434 [PhosphoSite]
11. Gabrr1: Ser445 [HPRD, SIGNOR; PMID 12175859]
12. Gata4: Ser261 [PhosphoSite]
13. Gkap1: Ser106 [HPRD, KEA, PhosphoSite, SIGNOR; PMID 10671526]
14. Gtf2i: Ser371 [HPRD, KEA; PMID 12082086]; Ser372 [HPRD, KEA, PhosphoSite, SIGNOR; PMID 12082086]; Ser391 [HPRD, KEA; PMID 12082086]; Ser392 [HPRD, KEA; PMID 12082086]; Ser412 [HPRD, KEA, PhosphoSite, SIGNOR; PMID 12082086]; Ser743 [HPRD, KEA; PMID 12082086, 19651622, 20068231]; Ser744 [HPRD, KEA, PhosphoSite, SIGNOR; PMID 12082086, 19651622, 20068231]; Ser763 [HPRD, KEA; PMID 12082086, 19651622, 20068231]; Ser764 [HPRD, KEA; PMID 12082086, 19651622, 20068231]; Ser784 [HPRD, KEA, PhosphoSite, SIGNOR; PMID 12082086, 19651622, 20068231]
15. Hrh1: Ser397 [KEA, PhosphoSite, phosphoELM; PMID 15107581]; Ser399 [KEA, PhosphoSite, SIGNOR, phosphoELM; PMID 10101032, 15107581]
16. Hspb1: Ser15 [HPRD, KEA, PhosphoSite, phosphoELM; PMID 17570479]; Ser86 [HPRD, PhosphoSite, SIGNOR, phosphoELM; PMID 19593530]; Thr147 [PhosphoSite, RLIMS-P, SIGNOR; PMID 11383510, 19593530]
17. Hspb6: Ser16 [PhosphoSite]
18. Irag1: Ser608 [KEA; PMID 11309393]; Ser625 [HPRD, KEA; PMID 11309393]; Ser683 [Reactome, phosphoELM; PMID 11309393]
19. Itpr1: Ser1749 [HPRD, PhosphoSite, phosphoELM]; Ser1755 [HPRD, KEA, SIGNOR; PMID 8132598, 18669648, 19651622, 20068231]; Ser1764 [HPRD, KEA, SIGNOR; PMID 8132598, 18669648, 19651622, 20068231]
20. Kcnma1: Ser692 [PhosphoSite]; Ser873 [PhosphoSite]; Ser1112 [PhosphoSite]
21. Lasp1: Thr156 [PhosphoSite]
22. Lipe: Ser557 [HPRD, PhosphoSite, phosphoELM]
23. Map3k11: Thr278 [PhosphoSite]; Ser282 [PhosphoSite]
24. Orai1: Ser34 [PhosphoSite]
25. Pak1: Ser21 [HPRD, KEA, PhosphoSite; PMID 10805734]
26. Pde3a: Ser654 [PhosphoSite]
27. Pde5a: Ser92 [BEL-Large-Corpus, HPRD, KEA, PhosphoSite, phosphoELM; PMID 17570479, 2168396, 15212693, 11723116]
28. Pkd2: Thr719 [PhosphoSite]; Ser827 [PhosphoSite]
29. Plcb3: Ser26 [HPRD, KEA, SIGNOR, phosphoELM; PMID 11278298]; Ser1105 [HPRD, KEA, PhosphoSite, SIGNOR, phosphoELM; PMID 11278298, 19651622, 10893237, 15302935, 9660757]
30. Pln: Ser16 [REACH, SIGNOR, Sparser; PMID 22199120, 33055420]
31. Ppp1r12a: Ser693 [KEA, RLIMS-P; PMID 15194681]; Ser851 [KEA; PMID 10579722]
32. Ppp1r14a: Thr38 [HPRD, PhosphoSite, RLIMS-P, phosphoELM; PMID 12804574]
33. Prkar1a: Ser101 [PhosphoSite, SIGNOR; PMID 29378851]
34. Prkg1: Ser51 [KEA; PMID 15253627]; Thr58 [KEA; PMID 12609995]; Thr59 [PhosphoSite]; Ser64 [KEA, PhosphoSite; PMID 15253627]; Ser65 [SIGNOR; PMID 12080049]; Ser80 [PhosphoSite]; Ser81 [PhosphoSite, SIGNOR; PMID 12080049]; Thr84 [KEA; PMID 15253627]; Thr85 [PhosphoSite]
35. Pts: Ser18 [HPRD, PhosphoSite, SIGNOR, phosphoELM; PMID 10531334]
36. Rap1b: Ser179 [BEL-Large-Corpus, HPRD, KEA, PhosphoSite, phosphoELM; PMID 12089143, 1551424, 90343822, 15212693]
37. Rgs18: Ser216 [PhosphoSite, SIGNOR; PMID 24244663]
38. Rgs2: Ser46 [HPRD, KEA, PhosphoSite, SIGNOR, phosphoELM; PMID 14608379]; Ser64 [HPRD, KEA, PhosphoSite, SIGNOR, phosphoELM; PMID 14608379, 17570479]
39. Rhoa: Ser188 [HPRD, PhosphoSite, REACH, RLIMS-P, phosphoELM; PMID 11162591, 34088899]
40. Ryr1: Ser2844 [HPRD, KEA, PhosphoSite, SIGNOR; PMID 14532276, 8380342]
41. Ryr2: Ser2807 [PhosphoSite]
42. Septin3: Ser78 [KEA; PMID 15107017]; Ser91 [HPRD, PhosphoSite, SIGNOR; PMID 15107017]
43. Sf1: Ser20 [HPRD, KEA, SIGNOR, phosphoELM; PMID 10449420, 17287340]
44. Slc6a4: Thr276 [PhosphoSite, SIGNOR, phosphoELM; PMID 17913921]
45. Smad3: Ser309 [PhosphoSite]; Thr388 [PhosphoSite]
46. Srf: Thr155 [SIGNOR; PMID 12809504]
47. Ssb: Ser199 [PhosphoSite]
48. Stmn1: Ser63 [PhosphoSite]
49. Tbxa2r: Ser328 [NCI-PID, PhosphoSite; PMID 11516166, 14530262, 17466390, 9560198, 9915793]
50. Tnni3: Ser23 [SIGNOR; PMID 15769444]; Ser24 [SIGNOR; PMID 15769444]
51. Trpc6: Thr69 [PhosphoSite, SIGNOR, Sparser, phosphoELM; PMID 21402151, 19961855]; Ser321 [PhosphoSite, REACH, SIGNOR; PMID 21402151, 19961855]
52. Trpc7: Thr15 [PhosphoSite, SIGNOR; PMID 21402151]
53. Ttn: Ser3991 [PhosphoSite]; Ser4010 [PhosphoSite]; Ser4080 [PhosphoSite, Sparser; PMID 33055420]; Ser4373 [KEA; PMID 17564427]; Ser12742 [PhosphoSite]
54. Vasp: Ser153 [BEL-Large-Corpus, HPRD, KEA, PhosphoSite, SIGNOR, phosphoELM; PMID 12576312, 20058876, 10851246, 10922374, 14679200, 7925440, 8182057, 94237860, 9685341, 15212693]; Ser235 [BEL-Large-Corpus, HPRD, KEA, PhosphoSite, REACH, RLIMS-P, SIGNOR, Sparser, phosphoELM; PMID 12576312, 17287340, 20166139, 10851246, 10922374, 14679200, 8182057, 94237860, 14551241, 15212693, 20483741, 21702043]; Thr274 [HPRD, KEA, PhosphoSite, SIGNOR, phosphoELM; PMID 8182057, 94237860, 12576312]